Purine nucleoside salvage in Ascochyta rabiei

Class: Purine metabolism. Proteins placed by automatic annotation (unreviewed entries).

Member: purine-nucleoside phosphorylase (EC 2.4.2.1). Genes: ST47_g9354 (A0A162XBL6)
  a purine D-ribonucleoside + phosphate = a purine nucleobase + alpha-D-ribose 1-phosphate [RHEA:19805]
